L-phenylalanine biosynthesis in Prochlorococcus marinus str. MIT 9313

Class: Amino-acid biosynthesis. Proteins placed by automatic annotation (unreviewed entries).

Sub-pathway: phenylpyruvate from prephenate
Step 1 of 1: prephenate dehydratase (EC 4.2.1.51). Genes: pheA (PMT_1786, Q7TUN7)
  prephenate + H(+) = 3-phenylpyruvate + CO2 + H2O [RHEA:21648]
